A KEGG organism pathway
Organism: Cotesia typhae (Eukaryotes > Animals > Insects > Hymenoptera)
Projected from a reference pathway through KEGG orthologs, so not all of it need apply to this organism.
Only part of this genome's gene assignments is listed here.

[Interactions and regulation (reference wiring, genes placed by orthology)]
Aos inhibits Egfr.
Egfr activates Drk.
Sos binds Drk.
Ras85d binds Drk.
Ras85d activates Raf.
Raf phosphorylates Dsor1.
Dsor1 phosphorylates Rl.
Rl phosphorylates Pnt.
Rl inhibits Aop.
Pnt inhibits Br.

[Genes]
Aos (141534611): protein giant-lens (argos) [K02104]
141531880: piwi-like protein Siwi [K02156]
Br (141529861): broad-complex core protein [K02174]
Brn (141530435): (RefSeq) beta-1,3-galactosyltransferase brn [K02175; EC 2.4.1.62, 2.4.1.-]
141538067: CUGBP Elav-like family member 2 isoform X1 [K02177]
N (141535839): Notch 1 [K02599]
Orb (141529265): cytoplasmic polyadenylation element-binding protein [K02602]
Pnt (141533070): C-ets-1 [K02678]
Sos (141526063): son of sevenless [K03099]
141526954: RNA-binding protein squid [K03102]
Sqd (141537500): (RefSeq) RNA-binding protein squid isoform X1 [K03102]
Aop (141530888): ETS translocation variant 6/7 [K03211]
Egfr (141536838): (RefSeq) epidermal growth factor receptor isoform X1 [K04361; EC 2.7.10.1]
Drk (141527772): (RefSeq) growth factor receptor-bound protein 2 drk [K04364]
Raf (141532153): (RefSeq) serine/threonine kinase raf oncogene [K04365; EC 2.7.11.1]
Dsor1 (141532628): (RefSeq) mitogen-activated protein kinase kinase 1 [K04368; EC 2.7.12.2]
Rl (141530262): (RefSeq) mitogen-activated protein kinase rl [K04371; EC 2.7.11.24]
Ras85d (141527168): (RefSeq) ras-like protein 1 [K07827]

This pathway is Dorso-ventral axis formation - Cotesia typhae.
KEGG pathway ctyp04320
Class: Organismal Systems > Development and regeneration
